# Cell cycle organisation > mitosis and meiosis > metaphase to anaphase transition > Anaphase-Promoting Complex/Cyclosome (APC/C)-dependent ubiquitination > APC/C E3 ubiquitin protein ligase complex > platform subcomplex > component APC5

Organism: Spirodela polyrhiza
Source: MapMan bin assignment (PLAZA 5.0)

Genes assigned to this bin (1):
- Spipo8G0022100

Identifier: 13.3.3.1.1.1.3
Parent bin: Cell cycle organisation > mitosis and meiosis > metaphase to anaphase transition > Anaphase-Promoting Complex/Cyclosome (APC/C)-dependent ubiquitination > APC/C E3 ubiquitin protein ligase complex > platform subcomplex
